Selenocysteinyl-tRNA(Sec) biosynthesis in Limosilactobacillus gastricus DSM 16045

Class: Aminoacyl-tRNA biosynthesis. Proteins placed by automatic annotation (unreviewed entries).

Sub-pathway: L-seryl-tRNA(Sec) from L-serine and tRNA(Sec)
Step 1 of 1: serine--tRNA ligase (EC 6.1.1.11). Genes: serS (FC60_GL000299, A0A0R1VGG5)
  tRNA(Sec) + L-serine + ATP = L-seryl-tRNA(Sec) + AMP + diphosphate + H(+) [RHEA:42580]
  tRNA(Ser) + L-serine + ATP = L-seryl-tRNA(Ser) + AMP + diphosphate + H(+) [RHEA:12292]
